Glycine biosynthesis in Enterovibrio norvegicus FF-454

Class: Amino-acid biosynthesis. Proteins placed by automatic annotation (unreviewed entries).

Sub-pathway: glycine from L-serine
Step 1 of 1: glycine hydroxymethyltransferase (EC 2.1.2.1). Genes: glyA (A1OK_10450, A0A1E5C5F0)
  (6R)-5,10-methylene-5,6,7,8-tetrahydrofolate + glycine + H2O = (6S)-5,6,7,8-tetrahydrofolate + L-serine [RHEA:15481]
